Pantothenate/CoA biosynthesis in Mobiluncus curtisii ATCC 43063

Genome GCF_000196535.1 (Actinomycetota); 6 of 13 orthologous groups present.

- PanB, Ketopantoate hydroxymethyltransferase (COG0413; EC 2.1.2.11): HMPREF0573_RS00215 (WP_004008071.1, 276 aa)
- PanC, Pantothenate synthetase (pantoate--beta-alanine ligase, AMP-forming) (COG0414; EC 6.3.2.1): HMPREF0573_RS02520 (WP_013188802.1, 278 aa)
- CoaA, Pantothenate kinase (COG1072; EC 2.7.1.33): HMPREF0573_RS01415 (WP_004008294.1, 364 aa), HMPREF0573_RS03025 (WP_013188859.1, 222 aa)
- CoaBC, Phosphopantothenoylcysteine synthetase (COG0452; EC 4.1.1.36;EC 6.3.2.5): HMPREF0573_RS08350 (WP_013189558.1, 219 aa), HMPREF0573_RS08355 (WP_004006795.1, 195 aa)
- CoaD, Phosphopantetheine adenylyltransferase (COG0669; EC 2.7.7.3): HMPREF0573_RS08960 (WP_004006666.1, 180 aa)
- CoaE, Dephospho-CoA kinase (COG0237; EC 2.7.1.24): HMPREF0573_RS08195 (WP_004006828.1, 210 aa)
Not found in this genome: PanE (COG1893), PanD (COG0853), GadA (COG0076), aPPS (COG1701), PanK (COG5146), PoK (COG1829), CAB4 (COG1019)
